Erythritol degradation in Paracoccus hibiscisoli

Class: Carbohydrate metabolism. Proteins placed by automatic annotation (unreviewed entries).

Member: L-erythrulose-1-phosphate isomerase (EC 5.3.1.33). Genes: tpiA (FA740_04360, A0A4U0QVG4)
  L-erythrulose 1-phosphate = D-erythrulose 4-phosphate [RHEA:49588]
